Organism: Halopelagius longus. Proteins placed by automatic annotation (unreviewed entries).

Sub-pathway: GMP from XMP (L-Gln route)
Step 1 of 1: GMP synthase (glutamine-hydrolyzing) (EC 6.3.5.2). Genes: guaAB (DWB78_12825, A0A1H0YJU9), guaAA (DWB78_06000, A0A1H1DHY1)
  XMP + L-glutamine + ATP + H2O = GMP + L-glutamate + AMP + diphosphate + 2 H(+) [RHEA:11680]

Pathway: GMP biosynthesis (purine metabolism) in Halopelagius longus.
